# Valine, leucine and isoleucine biosynthesis - Haloferax volcanii SVX82
KEGG pathway hln00290
Organism: Haloferax volcanii SVX82 (Prokaryotes > Archaea > Methanobacteriota > Haloferax)
Projected from a reference pathway through KEGG orthologs, so not all of it need apply to this organism.
Class: Metabolism > Amino acid metabolism

## Valine/isoleucine biosynthesis, pyruvate => valine / 2-oxobutanoate => isoleucine (module M00019, complete in this genome)
Step 1: Pyruvate => (S)-2-Acetolactate. (S)-2-Acetolactate + CO2 <=> 2 Pyruvate (R00226, EC 2.2.1.6). Catalysed by acetolactate synthase I/II/III large subunit: ilvb (SVXHx_1458), ilvb (SVXHx_4103); acetolactate synthase I/III small subunit: ilvn (SVXHx_1457).
Step 2: (S)-2-Acetolactate <=> 3-Hydroxy-3-methyl-2-oxobutanoic acid (R05071, EC 1.1.1.86). Catalysed by ketol-acid reductoisomerase: ilvc (SVXHx_1456).
Step 3: 3-Hydroxy-3-methyl-2-oxobutanoic acid <=> (R)-2,3-Dihydroxy-3-methylbutanoate. (R)-2,3-Dihydroxy-3-methylbutanoate + NADP+ <=> 3-Hydroxy-3-methyl-2-oxobutanoic acid + NADPH + H+ (R04440, EC 1.1.1.86). Catalysed by ketol-acid reductoisomerase: ilvc.
Alternative to steps 2-3: (S)-2-Acetolactate => (R)-2,3-Dihydroxy-3-methylbutanoate. (R)-2,3-Dihydroxy-3-methylbutanoate + NADP+ <=> (S)-2-Acetolactate + NADPH + H+ (R04439, EC 1.1.1.86). Catalysed by ketol-acid reductoisomerase: ilvc.
Step 4: (R)-2,3-Dihydroxy-3-methylbutanoate => 3-Methyl-2-oxobutanoic acid. (R)-2,3-Dihydroxy-3-methylbutanoate <=> 3-Methyl-2-oxobutanoic acid + H2O (R04441, EC 4.2.1.9). Catalysed by dihydroxy-acid dehydratase: ilvd (SVXHx_1952).
Step 5: 3-Methyl-2-oxobutanoic acid => L-Valine. L-Valine + 2-Oxoglutarate <=> 3-Methyl-2-oxobutanoic acid + L-Glutamate (R01214, EC 2.6.1.42). Catalysed by branched-chain amino acid aminotransferase: ilve (SVXHx_0310), ilve2 (SVXHx_0668).
Step 6: New starting compound: 2-Oxobutanoate => (S)-2-Aceto-2-hydroxybutanoate. Pyruvate + 2-Oxobutanoate <=> (S)-2-Aceto-2-hydroxybutanoate + CO2 (R08648, EC 2.2.1.6). Catalysed by acetolactate synthase I/II/III large subunit: ilvb; acetolactate synthase I/III small subunit: ilvn.
Step 7: (S)-2-Aceto-2-hydroxybutanoate <=> (R)-3-Hydroxy-3-methyl-2-oxopentanoate (R05069, EC 1.1.1.86). Catalysed by ketol-acid reductoisomerase: ilvc.
Step 8: (R)-3-Hydroxy-3-methyl-2-oxopentanoate <=> (R)-2,3-Dihydroxy-3-methylpentanoate. (R)-2,3-Dihydroxy-3-methylpentanoate + NADP+ <=> (R)-3-Hydroxy-3-methyl-2-oxopentanoate + NADPH + H+ (R05068, EC 1.1.1.86). Catalysed by ketol-acid reductoisomerase: ilvc.
Step 9: (R)-2,3-Dihydroxy-3-methylpentanoate => (S)-3-Methyl-2-oxopentanoic acid. (R)-2,3-Dihydroxy-3-methylpentanoate <=> (S)-3-Methyl-2-oxopentanoic acid + H2O (R05070, EC 4.2.1.9). Catalysed by dihydroxy-acid dehydratase: ilvd.
Step 10: (S)-3-Methyl-2-oxopentanoic acid => L-Isoleucine. L-Isoleucine + 2-Oxoglutarate <=> (S)-3-Methyl-2-oxopentanoic acid + L-Glutamate (R02199, EC 2.6.1.42). Catalysed by branched-chain amino acid aminotransferase: ilve, ilve2.

## Isoleucine biosynthesis, pyruvate => 2-oxobutanoate (module M00535, complete in this genome)
Step 1: Pyruvate => (R)-2-Methylmalate. Acetyl-CoA + Pyruvate + H2O <=> (R)-2-Methylmalate + CoA (R07399, EC 2.3.3.21). Catalysed by (R)-citramalate synthase: cima (SVXHx_0603).
Step 2: (R)-2-Methylmalate => 2-Methylmaleate. (R)-2-Methylmalate <=> 2-Methylmaleate + H2O (R03896, EC 4.2.1.35). Catalysed by 3-isopropylmalate/(R)-2-methylmalate dehydratase large subunit: leuc (SVXHx_1454), leuc (SVXHx_4063); 3-isopropylmalate/(R)-2-methylmalate dehydratase small subunit: leud (SVXHx_1453), leud (SVXHx_4064).
Step 3: 2-Methylmaleate => D-erythro-3-Methylmalate. 2-Methylmaleate + H2O <=> D-erythro-3-Methylmalate (R03898, EC 4.2.1.35). Catalysed by 3-isopropylmalate/(R)-2-methylmalate dehydratase large subunit: leuc; 3-isopropylmalate/(R)-2-methylmalate dehydratase small subunit: leud.
Step 4: D-erythro-3-Methylmalate => 2-Oxobutanoate. 2-Oxobutanoate + CO2 + NADH + H+ <=> D-erythro-3-Methylmalate + NAD+ (R00994, EC 1.1.1.85). Catalysed by 3-isopropylmalate dehydrogenase: leub (SVXHx_1452).

## Leucine biosynthesis, 2-oxoisovalerate => 2-oxoisocaproate (module M00432, complete in this genome)
Step 1: 3-Methyl-2-oxobutanoic acid + Acetyl-CoA => alpha-Isopropylmalate. alpha-Isopropylmalate + CoA <=> Acetyl-CoA + 3-Methyl-2-oxobutanoic acid + H2O (R01213, EC 2.3.3.13). Catalysed by 2-isopropylmalate synthase: leua (SVXHx_1459).
Step 2: alpha-Isopropylmalate <=> (2R,3S)-3-Isopropylmalate. alpha-Isopropylmalate <=> 2-Isopropylmaleate + H2O (R03968, EC 4.2.1.33). Catalysed by 3-isopropylmalate/(R)-2-methylmalate dehydratase large subunit: leuc; 3-isopropylmalate/(R)-2-methylmalate dehydratase small subunit: leud. Then: (2R,3S)-3-Isopropylmalate <=> 2-Isopropylmaleate + H2O (R04001, EC 4.2.1.33). Catalysed by 3-isopropylmalate/(R)-2-methylmalate dehydratase large subunit: leuc; 3-isopropylmalate/(R)-2-methylmalate dehydratase small subunit: leud.
Step 3: (2R,3S)-3-Isopropylmalate => 4-Methyl-2-oxopentanoate. (2R,3S)-3-Isopropylmalate + NAD+ <=> (2S)-2-Isopropyl-3-oxosuccinate + NADH + H+ (R04426, EC 1.1.1.85). Catalysed by 3-isopropylmalate dehydrogenase: leub. Then: 4-Methyl-2-oxopentanoate + CO2 <=> (2S)-2-Isopropyl-3-oxosuccinate (R01652). Non-enzymatic.

## Further reactions
L-Threonine => 2-Oxobutanoate. L-Threonine <=> 2-Oxobutanoate + Ammonia (R00996, EC 4.3.1.19). Catalysed by threonine dehydratase: ilva (SVXHx_0420), ilva (SVXHx_3467), ilva2 (SVXHx_3542).
L-Leucine <=> 4-Methyl-2-oxopentanoate. L-Leucine + 2-Oxoglutarate <=> 4-Methyl-2-oxopentanoate + L-Glutamate (R01090, EC 2.6.1.42). Catalysed by branched-chain amino acid aminotransferase: ilve, ilve2.

## Modules complete in this genome
Valine/isoleucine biosynthesis, pyruvate => valine / 2-oxobutanoate => isoleucine (M00019)
Isoleucine biosynthesis, pyruvate => 2-oxobutanoate (M00535)
Isoleucine biosynthesis, threonine => 2-oxobutanoate => isoleucine (M00570)
Leucine biosynthesis, 2-oxoisovalerate => 2-oxoisocaproate (M00432)
